# Bacterial secretion system - Halovivax ruber
KEGG pathway hru03070
Organism: Halovivax ruber (Prokaryotes > Archaea > Methanobacteriota > Halovivax)
Genes are placed on KEGG's reference pathway by orthology. The organism may not use every step.
Class: Environmental Information Processing > Membrane transport

[Genes]
* Halru_0097: preprotein translocase subunit SecD [K03072]
* Halru_0096: preprotein translocase subunit SecF [K03074]
* Halru_1939: preprotein translocase, SecY subunit [K03076]
* Halru_0350: signal recognition particle-docking protein FtsY [K03110]
* Halru_0355: signal recognition particle GTPase [K03106; EC 3.6.5.4]
* Halru_1301: twin arginine-targeting protein translocase, TatA/E family [K03116]
* Halru_2860: Sec-independent protein secretion pathway component TatC [K03118]
* Halru_2861: Sec-independent protein secretion pathway component TatC [K03118]
